Thiamine biosynthesis in Halobacillus halophilus DSM 2266

Genome GCF_000284515.1 (Bacilli); 8 of 11 orthologous groups present.

- ThiD, Hydroxymethylpyrimidine/phosphomethylpyrimidine kinase (COG0351; EC 2.7.1.49;EC 2.7.4.7): HBHAL_RS18595 (WP_014645066.1, 266 aa), HBHAL_RS18970 (WP_014645145.1, 270 aa)
- ThiS, Sulfur carrier protein ThiS (COG2104): HBHAL_RS11795 (WP_014643653.1, 67 aa)
- ThiE, Thiamine monophosphate synthase (COG0352; EC 2.5.1.3): HBHAL_RS11805 (WP_014643655.1, 207 aa), HBHAL_RS18960 (WP_051005653.1, 193 aa)
- ThiI, Adenylyl- and sulfurtransferase ThiI (COG0301; EC 2.8.1.4): HBHAL_RS13655 (WP_014644026.1, 402 aa)
- ThiG, Thiazole synthase ThiGH, ThiG subunit (COG2022; EC 2.8.1.10): HBHAL_RS11790 (WP_014643652.1, 255 aa)
- ThiL, Thiamine monophosphate kinase (COG0611; EC 2.7.4.16): HBHAL_RS02180 (WP_014641686.1, 327 aa)
- ThiM, Hydroxyethylthiazole kinase (COG2145; EC 2.7.1.50): HBHAL_RS18965 (WP_014645144.1, 258 aa)
- ThiN, Thiamine pyrophosphokinase (COG1564; EC 2.7.6.2): HBHAL_RS09410 (WP_014643159.1, 220 aa)
Not found in this genome: ThiC (COG0422), ThiH (COG1060), ThiR (COG1992)
